Organism: Mus musculus (translated from human by orthology)

Regulation collected from pathway and interaction resources:
1. E2f4 (Transcription factor E2F4) induces transcription of [this gene product] [DoRothEA-A, ORegAnno, PAZAR, DoRothEA confidence A; PMID 22951020]

Target: Slc2a13
Identifier: Q3UHK1
Protein name: Proton myo-inositol cotransporter